IMP biosynthesis via de novo pathway in Coxiella burnetii RSA 493

Class: Purine metabolism. Proteins placed by automatic annotation (unreviewed entries).

Sub-pathway: IMP from 5-formamido-1-(5-phospho-D-ribosyl)imidazole-4-carboxamide
Step 1 of 1: IMP cyclohydrolase (EC 3.5.4.10); phosphoribosylaminoimidazolecarboxamide formyltransferase (EC 2.1.2.3). Genes: purH (CBU_0336, Q83EI4)
  IMP + H2O = 5-formamido-1-(5-phospho-D-ribosyl)imidazole-4-carboxamide [RHEA:18445]
  (6R)-10-formyltetrahydrofolate + 5-amino-1-(5-phospho-beta-D-ribosyl)imidazole-4-carboxamide = 5-formamido-1-(5-phospho-D-ribosyl)imidazole-4-carboxamide + (6S)-5,6,7,8-tetrahydrofolate [RHEA:22192]

Sub-pathway: N(1)-(5-phospho-D-ribosyl)glycinamide from 5-phospho-alpha-D-ribose 1-diphosphate
Step 1 of 2: amidophosphoribosyltransferase (EC 2.4.2.14). Genes: purF (CBU_0897, Q83D47)
  5-phospho-beta-D-ribosylamine + L-glutamate + diphosphate = 5-phospho-alpha-D-ribose 1-diphosphate + L-glutamine + H2O [RHEA:14905]
Step 2 of 2: phosphoribosylamine--glycine ligase (EC 6.3.4.13). Genes: purD (CBU_0326, Q83EJ4)
  5-phospho-beta-D-ribosylamine + glycine + ATP = N(1)-(5-phospho-beta-D-ribosyl)glycinamide + ADP + phosphate + H(+) [RHEA:17453]

Sub-pathway: N(2)-formyl-N(1)-(5-phospho-D-ribosyl)glycinamide from N(1)-(5-phospho-D-ribosyl)glycinamide (10-formyl THF route)
Step 1 of 1: phosphoribosylglycinamide formyltransferase 1 (EC 2.1.2.2). Genes: purN (CBU_1737, Q83AY9)
  N(1)-(5-phospho-beta-D-ribosyl)glycinamide + (6R)-10-formyltetrahydrofolate = N(2)-formyl-N(1)-(5-phospho-beta-D-ribosyl)glycinamide + (6S)-5,6,7,8-tetrahydrofolate + H(+) [RHEA:15053]

Sub-pathway: 5-amino-1-(5-phospho-D-ribosyl)imidazole from N(2)-formyl-N(1)-(5-phospho-D-ribosyl)glycinamide
Step 1 of 2: phosphoribosylformylglycinamidine synthase (EC 6.3.5.3). Genes: purL (CBU_0631, Q83DR5)
  N(2)-formyl-N(1)-(5-phospho-beta-D-ribosyl)glycinamide + L-glutamine + ATP + H2O = 2-formamido-N(1)-(5-O-phospho-beta-D-ribosyl)acetamidine + L-glutamate + ADP + phosphate + H(+) [RHEA:17129]

Sub-pathway: 5-amino-1-(5-phospho-D-ribosyl)imidazole-4-carboxylate from 5-amino-1-(5-phospho-D-ribosyl)imidazole (N5-CAIR route)
Step 2 of 2: 5-(carboxyamino)imidazole ribonucleotide mutase (EC 5.4.99.18). Genes: purE (CBU_2002, Q83AA3)
  5-carboxyamino-1-(5-phospho-D-ribosyl)imidazole + H(+) = 5-amino-1-(5-phospho-D-ribosyl)imidazole-4-carboxylate [RHEA:13193]

Sub-pathway: 5-amino-1-(5-phospho-D-ribosyl)imidazole-4-carboxamide from 5-amino-1-(5-phospho-D-ribosyl)imidazole-4-carboxylate
Step 2 of 2: adenylosuccinate lyase (EC 4.3.2.2). Genes: purB (CBU_0824, Q83DB4)
  (2S)-2-[5-amino-1-(5-phospho-beta-D-ribosyl)imidazole-4-carboxamido]succinate = 5-amino-1-(5-phospho-beta-D-ribosyl)imidazole-4-carboxamide + fumarate [RHEA:23920]
  N(6)-(1,2-dicarboxyethyl)-AMP = fumarate + AMP [RHEA:16853]
